Phenylalanine, tyrosine and tryptophan biosynthesis in Arcobacter thermotolerans D2610
Subsystem of 1032071.3 (emmamglass/PATHGENN), a genome-scale metabolic model of Arcobacter thermotolerans D2610. It holds 18 reactions and 20 genes.
The model file names no subsystems; reactions are grouped by the subsystem or pathway that their identifiers have in BiGG, VMH, KEGG or MetaCyc, so a group may be only a fragment of its pathway.
The model names genes by KEGG entries, such as acre:ACRYA_1839. These are probably homologs, not this organism's own genes.

1. Dahpsyn-Rxn.N, EC 2.5.1.54, 4.1.2.15
   H2O + Phosphoenolpyruvate + D-Erythrose4-phosphate -> DAHP + Phosphate  (cytosol)
   Genes: acre:ACRYA_1839

2. 3-Dehydroquinate-Synthase-Rxn.D, EC 4.2.3.4
   DAHP -> 5-Dehydroquinate + Phosphate  (cytosol)
   Genes: acre:ACRYA_0942

3. 3-DEHYDROQUINATE-DEHYDRATASE-RXN, EC 4.2.1.10
   5-Dehydroquinate <-> H2O + 3-Dehydroshikimate  (cytosol)
   Genes: acre:ACRYA_1495

4. Shikimate 5-Dehydrogenase, EC 1.1.1.25, 1.1.1.282
   Shikimate + NADP <-> 3-Dehydroshikimate + NADPH + H+  (cytosol)
   Genes: acre:ACRYA_0824

5. ATP:shikimate 3-phosphotransferase, EC 2.7.1.71
   ATP + Shikimate <-> ADP + H+ + 3-phosphoshikimate  (cytosol)
   Genes: ask:EI285_01725

6. 3-Phosphoshikimate 1-Carboxyvinyltransferase, EC 2.5.1.19
   Phosphoenolpyruvate + 3-phosphoshikimate -> 5-O--1-Carboxyvinyl-3-phosphoshikimate + Phosphate  (cytosol)
   Genes: rar:RIA_1481 or acre:ACRYA_0226

7. Chorismate Synthase, EC 4.2.3.5
   5-O--1-Carboxyvinyl-3-phosphoshikimate -> Phosphate + Chorismate  (cytosol)
   Genes: ask:EI285_02420

8. ANS, EC 4.1.3.27
   L-Glutamine + Chorismate -> Pyruvate + L-Glutamate + H+ + Anthranilate  (cytosol)
   Genes: acre:ACRYA_0088 or acre:ACRYA_1281

9. ANPRT, EC 2.4.2.18
   Anthranilate + PRPP -> PPi + H+ + N-5-phosphoribosyl-anthranilate  (cytosol)
   Genes: aaqi:AAQM_0418 or acre:ACRYA_1131 or daa:AKL17_1428

10. Pra Isomerase, EC 5.3.1.24
   N-5-phosphoribosyl-anthranilate <-> 1-(2-carboxyphenylamino)-1-deoxyribulose 5-phosphate  (cytosol)
   Genes: acre:ACRYA_1077

11. 1-(2-Carboxyphenylamino)-1-deoxy-D-ribulose-5-phosphate, EC 4.1.1.48
   H+ + 1-(2-carboxyphenylamino)-1-deoxyribulose 5-phosphate -> H2O + CO2 + Indoleglycerol phosphate  (cytosol)
   Genes: acre:ACRYA_1068

12. (1S,2R)-1-C-(Indol-3-Yl)Glycerol 3-Phosphate D-Glyceraldehyde-3-Phosphate-Lyase, EC 4.1.2.8, 4.2.1.20
   Indoleglycerol phosphate <-> indol + Glyceraldehyde3-phosphate  (cytosol)
   Genes: acre:ACRYA_1160 or ask:EI285_06235 or acre:ACRYA_2008

13. L-Serine hydro-lyase (adding indoleglycerol-phosphate), EC 4.2.1.122, 4.2.1.20
   L-Serine + indol -> L-Tryptophan + H2O  (cytosol)
   Genes: acre:ACRYA_1160 or ask:EI285_06235 or acre:ACRYA_2008

14. Chorismate Pyruvate-Lyase (Amino-Accepting; Anthranilate-Forming), EC 4.1.3.27
   NH3 + Chorismate -> H2O + Pyruvate + H+ + Anthranilate  (cytosol)
   Genes: acre:ACRYA_0088 or acre:ACRYA_1281

15. Chorismate Mutase, EC 5.4.99.5
   Chorismate -> Prephenate  (cytosol)
   Genes: acre:ACRYA_1743

16. Prephenate Dehydrogenase, EC 1.3.1.12
   Prephenate + NAD -> p-hydroxyphenylpyruvate + NADH + CO2  (cytosol)
   Genes: acre:ACRYA_1086

17. Prephenate Dehydratase, EC 4.2.1.51, 4.2.1.91
   H+ + Prephenate -> H2O + CO2 + Phenylpyruvate  (cytosol)
   Genes: acre:ACRYA_1743

18. L-Arogenate hydro-lyase (decarboxylating), EC 4.2.1.51, 4.2.1.91
   Pretyrosine + H+ -> H2O + CO2 + L-Phenylalanine  (cytosol)
   Genes: acre:ACRYA_1743

Genes: acre:ACRYA_1077, acre:ACRYA_1086, rar:RIA_1481, acre:ACRYA_0226, aaqi:AAQM_0418, acre:ACRYA_1131, daa:AKL17_1428, acre:ACRYA_1839, acre:ACRYA_0088, acre:ACRYA_1281, acre:ACRYA_1160, ask:EI285_06235, acre:ACRYA_2008, ask:EI285_02420, acre:ACRYA_0824, acre:ACRYA_0942, acre:ACRYA_1495, acre:ACRYA_1068, ask:EI285_01725, acre:ACRYA_1743